KDO(2)-lipid A biosynthesis in Pandoraea communis

Class: Glycolipid biosynthesis. Proteins placed by automatic annotation (unreviewed entries).

Other members. Genes: acpP (PCO31111_04321, A0A5E4WGA6)
